One subsystem of 343874.12 (emmamglass/ProbioticsAndWomensHealth), a genome-scale metabolic model of Empedobacter falsenii: 3 reactions and 3 genes.
The model file names no subsystems; reactions are grouped by the subsystem or pathway that their identifiers have in BiGG, VMH, KEGG or MetaCyc, so a group may be only a fragment of its pathway.

1. Dtdp-4-Dehydro-6-Deoxy-Alpha-D-Glucopyranose:Dtdp-3-Dehydro-6-Deoxy-Alpha-D-Galactopyranose Isomerase, EC 5.3.2.3
   dTDP-4-oxo-6-deoxy-D-glucose <=> TDP-3-keto-6-deoxy--alphaD-galactose  (cytosol)
   Genes: ag:AAS55720

2. Dtdp-3-Amino-3,6-Dideoxy-Alpha-D-Galactopyranose:2-Oxoglutarate Aminotransferase, EC 2.6.1.90
   dTDP-3-amino-3,6-dideoxy-alpha-D-galactopyranose + 2-Oxoglutarate <=> TDP-3-keto-6-deoxy--alphaD-galactose + L-Glutamate  (cytosol)
   Genes: ag:AAS55722

3. acetyl-CoA:dTDP-3-amino-3,6-dideoxy-alpha-D-galactopyranose 3-N-acetyltransferase, EC 2.3.1.197
   Acetyl-CoA + dTDP-3-amino-3,6-dideoxy-alpha-D-galactopyranose => dTDP-3-N-acetyl-alpha-D-fucosamine + CoA + H+  (cytosol)
   Genes: ag:AAS55721

Subsystem: dTDP-3-acetamido-alpha-D-fucose biosynthesis